Organism: Rattus norvegicus (translated from human by orthology)
Evidence: text mining, prediction, high-throughput screens or automatic expansion of pathway diagrams; not curated as such by hand

Text-mined or predicted regulation:
1. A6JX14 induces transcription of [this gene product] [ExTRI; PMID 15922873]
2. Fos (Protein c-Fos) induces transcription of [this gene product] [ExTRI; PMID 16835357]
3. Hes1 (Transcription factor HES-1) induces transcription of [this gene product] [ExTRI; PMID 22525134]
4. Hnf4a induces transcription of [this gene product] [ExTRI, PAZAR, DoRothEA confidence D; PMID 22751438]
5. Pax6 (Paired box protein Pax-6) induces transcription of [this gene product] [ExTRI; PMID 22525134]
6. Transcription factors without a cited paper, each regulates transcription of [this gene product]: A0A8I5ZMQ8, E2f4, Ets1, Foxa1, Gata3, Mitf, Tfap2c [PAZAR, DoRothEA confidence D]; A6IQQ6, Snapc4 [ReMap, DoRothEA confidence D]; Taf1 [ENCODE-proximal]

Target: A0A8I6AWL3
Identifier: A0A8I6AWL3